SRR22360824_bin.21 (ParkinsonLab/Chicken_microbiome): L-ornithine biosynthesis I
Organism: Candidatus Gallimonas gallistercoris
4 reactions and 4 genes.

1. N2-Acetyl-L-ornithine:2-oxoglutarate aminotransferase (rxn01637_c0), EC 2.6.1.11, 2.6.1.69
   2-Oxoglutarate + N-Acetylornithine <-> L-Glutamate + 2-Acetamido-5-oxopentanoate  (cytosol)
   Genes: k141_164547_947_1957

2. Acetyl-CoA:L-glutamate N-acetyltransferase (rxn00192_c0), EC 2.3.1.1
   Acetyl-CoA + L-Glutamate -> H+ + CoA + N-Acetyl-L-glutamate  (cytosol)
   Genes: k141_22634_2642_1056

3. ATP:N-acetyl-L-glutamate 5-phosphotransferase (rxn01917_c0), EC 2.7.2.8
   ATP + N-Acetyl-L-glutamate <-> ADP + n-acetylglutamyl-phosphate  (cytosol)
   Genes: k141_122065_148_1398

4. N-acetyl-L-glutamate-5-semialdehyde:NADP+ 5-oxidoreductase (phosphrylating) (rxn02465_c0), EC 1.2.1.38
   Phosphate + NADP + 2-Acetamido-5-oxopentanoate <-> H+ + NADPH + n-acetylglutamyl-phosphate  (cytosol)
   Genes: k141_874_3519_4091